incomplete reductive TCA cycle in Chlorella ohadii
Subsystem of Chlorella Ohadii GEM (fayazsoleymani/c_ohadii_GEM), a genome-scale metabolic model of Chlorella ohadii. It holds 5 reactions and 11 genes.
The model file names no subsystems; reactions are grouped by the subsystem or pathway that their identifiers have in BiGG, VMH, KEGG or MetaCyc, so a group may be only a fragment of its pathway.

- ATP [mitochondrion] + hydrogencarbonate [mitochondrion] + pyruvate [mitochondrion] → pmet_PYRUVATE-CARBOXYLASE-RXN [0]. pyruvate carboxylase (EC 6.4.1.1), encoded by KAI7839092.1 or KAI7839093.1.
- CoA + pyruvate + 2 Oxidized-ferredoxins → acetyl-CoA + CO2 + H+ + 2 Reduced-ferredoxins in the cytoplasm. pyruvate:ferredoxin oxidoreductase;pyruvate synthase;pyruvate-ferredoxin oxidoreductase;pyruvate ferredoxin oxidoreductase (EC 1.2.7.1), encoded by KAI7839640.1.
- H2O + fumarate → (S)-malate in the mitochondrion. fumarase;fumarase B;fumarate hydratase;fumarase C;fumarase A (EC 4.2.1.2), encoded by KAI7836418.1.
- oxaloacetate + H+ + NADH → (S)-malate + NAD+ in the mitochondrion. malate dehydrogenase;malate dehydrogenase (NAD-linked);malate dehydrogenase (NAD) (EC 1.1.1.37), encoded by KAI7836927.1 or KAI7845195.1 or (KAI7836254.1 and KAI7845353.1).
- ADP + phosphate + succinyl-CoA → ATP + CoA + succinate in the mitochondrion. succinyl-CoA synthetase;succinyl-CoA ligase;succinate-CoA ligase;succinyl-CoA synthetase (ADP-forming);Succinyl-CoA ligase (EC 6.2.1.5), encoded by KAI7836378.1 and KAI7836379.1 and KAI7839672.1.

Genes: KAI7839092.1, KAI7839093.1, KAI7839640.1, KAI7836418.1, KAI7836927.1, KAI7845195.1, KAI7836254.1, KAI7845353.1, KAI7836378.1, KAI7836379.1, KAI7839672.1